Organism: Mus musculus (translated from human by orthology)
Evidence: text mining, prediction, high-throughput screens or automatic expansion of pathway diagrams; not curated as such by hand

Text-mined or predicted regulation:
Esr1 (Estrogen receptor) induces transcription of [this gene product] [ExTRI, PAZAR, DoRothEA confidence D; PMID 24771346]
Ncoa1 (Nuclear receptor coactivator 1) induces transcription of [this gene product] [ExTRI; PMID 24771346]
Tp63 (Tumor protein 63) induces transcription of [this gene product] [ExTRI; PMID 9032395]
Transcription factors without a cited paper, each regulates transcription of [this gene product]: Ctcf, Ets1, Foxa1, Gata3, Hnf4a, Tfap2c [PAZAR, DoRothEA confidence D]; Egr1 [PAZAR, ReMap, DoRothEA confidence B]; Esr2, Etv4, Kdm5b, Klf9, Maz, Mbd3, Zbtb7a, Znf740 [ReMap, DoRothEA confidence D]

Target: Nherf2
Identifier: A0A0R4IZX2